D-ribose degradation in Enterococcus quebecensis

Class: Carbohydrate metabolism. Proteins placed by automatic annotation (unreviewed entries).

Sub-pathway: D-ribose 5-phosphate from beta-D-ribopyranose
Step 1 of 2: D-ribose pyranase (EC 5.4.99.62). Genes: rbsD (BCR23_09275, A0A1E5GSJ3)
  beta-D-ribopyranose = beta-D-ribofuranose [RHEA:25432]
Step 2 of 2: ribokinase (EC 2.7.1.15). Genes: rbsK (BCR23_09280, A0A1E5GSG9)
  D-ribose + ATP = D-ribose 5-phosphate + ADP + H(+) [RHEA:13697]
